Organism: Trifolium pratense
Source: MapMan bin assignment (PLAZA 5.0)

Genes assigned to this bin (2):
- TPR.G19138
- TPR.G32716

MapMan bin: Nutrient uptake > metal homeostasis > copper > regulation > bHLH-Ib-class iron/copper homeostasis regulator
Identifier: 25.4.3.1.3
Parent bin: Nutrient uptake > metal homeostasis > copper > regulation
